ZNF320: predicted functional interactions
Reactome functional interaction network. Organism: Homo sapiens.

- ZNF320 has a predicted functional interaction (classifier score) with SCRT1 (0.89), ZBTB21 (0.89), ZBTB24 (0.93), ZBTB38 (0.89), ZBTB48 (0.89), ZFP37 (0.89), ZFP62 (0.89), ZFP92 (0.89), ZKSCAN8 (0.98), ZNF101 (0.89), ZNF14 (0.89), ZNF160 (0.91), ZNF235 (0.91), ZNF248 (0.89), ZNF25 (0.89), ZNF28 (0.89), ZNF33A (0.93), ZNF33B (0.93), ZNF347 (0.88), ZNF37A (0.93), ZNF396 (0.89), ZNF397 (0.91), ZNF433 (0.89), ZNF460 (0.96), ZNF467 (0.93), ZNF516 (0.89), ZNF528 (0.89), ZNF585A (0.91), ZNF585B (0.91), ZNF611 (0.91), ZNF625 (0.89), ZNF627 (0.88), ZNF667 (0.89), ZNF672 (0.89), ZNF677 (0.95), ZNF696 (0.89), ZNF701 (0.89), ZNF710 (0.89), ZNF746 (0.89), ZNF76 (0.89), ZNF770 (0.91), ZNF8 (0.89), ZNF808 (0.90), ZNF816 (0.91), ZNF844 (0.88), ZSCAN16 (0.93), ZSCAN25 (0.89), ZXDB (0.89).